# RNA processing > RNA modification

Organism: Micromonas commoda
Source: MapMan bin assignment (PLAZA 5.0)

RNA processing > RNA modification > adenosine deamination (5):
MCO05G158 MCO15G493 MCO11G544 MCO14G396 MCO02G004

RNA processing > RNA modification > N6-threonylcarbamoylation (9):
- MCO01G111
- MCO01G751
- MCO05G700
- MCO07G252
- MCO07G402
- MCO10G211
- MCO10G359
- MCO14G032
- MCO14G289

RNA processing > RNA modification > pseudouridylation (10):
MCO09G788, MCO13G233, MCO10G057, MCO01G778, MCO08G183, MCO16G112, MCO16G576, MCO02G106, MCO12G479, MCO09G033

RNA processing > RNA modification > dihydrouridylation (6):
- MCO09G016
- MCO10G301
- MCO14G372
- MCO15G235
- MCO16G071
- MCO16G514

RNA processing > RNA modification > thiolation (2):
MCO02G238, MCO09G588

RNA processing > RNA modification > methylthiolation (1):
- MCO07G120

RNA processing > RNA modification > tRNA methylation (25):
- MCO01G306
- MCO01G362
- MCO01G470
- MCO01G481
- MCO02G156
- MCO04G259
- MCO04G388
- MCO05G740
- MCO06G251
- MCO07G561
- MCO08G012
- MCO09G155
- MCO10G029
- MCO10G191
- MCO10G234
- MCO11G029
- MCO11G207
- MCO11G471
- MCO12G371
- MCO12G374
- MCO13G012
- MCO13G503
- MCO14G461
- MCO16G190
- MCO16G417

RNA processing > RNA modification > mRNA methylation (1):
- MCO11G903

RNA processing > RNA modification > acetylation (2):
MCO04G276, MCO09G159

Identifier: 16.5
Parent bin: RNA processing
Child terms with annotated genes: RNA processing > RNA modification > adenosine deamination (5); RNA processing > RNA modification > N6-threonylcarbamoylation (9); RNA processing > RNA modification > pseudouridylation (10); RNA processing > RNA modification > dihydrouridylation (6); RNA processing > RNA modification > thiolation (2); RNA processing > RNA modification > methylthiolation (1); RNA processing > RNA modification > tRNA methylation (25); RNA processing > RNA modification > mRNA methylation (1); RNA processing > RNA modification > acetylation (2)
